Adenosylcobalamin biosynthesis in Acrocarpospora macrocephala

Class: Cofactor biosynthesis. Proteins placed by automatic annotation (unreviewed entries).

Sub-pathway: cob(II)yrinate a,c-diamide from sirohydrochlorin (anaerobic route)
Step 6 of 10: cobalt-precorrin-5B (C(1))-methyltransferase (EC 2.1.1.195). Genes: cbiD (Amac_032910, A0A5M3WKE6)
  Co-precorrin-5B + S-adenosyl-L-methionine = Co-precorrin-6A + S-adenosyl-L-homocysteine [RHEA:26285]

Sub-pathway: adenosylcobalamin from cob(II)yrinate a,c-diamide
Step 2 of 7: corrinoid adenosyltransferase (EC 2.5.1.17). Genes: Amac_035630 (A0A5M3WL14)
  2 cob(II)alamin + reduced [electron-transfer flavoprotein] + 2 ATP = 2 adenosylcob(III)alamin + 2 triphosphate + oxidized [electron-transfer flavoprotein] + 3 H(+) [RHEA:28671]
  2 cob(II)yrinate a,c diamide + reduced [electron-transfer flavoprotein] + 2 ATP = 2 adenosylcob(III)yrinate a,c-diamide + 2 triphosphate + oxidized [electron-transfer flavoprotein] + 3 H(+) [RHEA:11528]
Step 5 of 7: adenosylcobinamide-phosphate guanylyltransferase (EC 2.7.7.62); adenosylcobinamide kinase (EC 2.7.1.156). Genes: Amac_040220 (A0A5M3WMB5)
  adenosylcob(III)inamide phosphate + GTP + H(+) = adenosylcob(III)inamide-GDP + diphosphate [RHEA:22712]
  adenosylcob(III)inamide + GTP = adenosylcob(III)inamide phosphate + GDP + H(+) [RHEA:15765]
  adenosylcob(III)inamide + ATP = adenosylcob(III)inamide phosphate + ADP + H(+) [RHEA:15769]

Not placed at a step:
Other members. Genes: cobK (Amac_032900, A0A5M3WLD9), cobH (Amac_032880, A0A5M3WNP3), cobI (Amac_032890, A0A5M3WSK7), cobQ (Amac_089520, A0A5M3X0R2), cobD (Amac_089510, A0A5M3X2L4), Amac_106580 (A0A5M3X7J4), cobM (Amac_106570, A0A5M3XA37)
